A KEGG organism pathway
Organism: Deinococcus geothermalis (Prokaryotes > Bacteria > Deinococcota > Deinococcus)
Projected from a reference pathway through KEGG orthologs, so not all of it need apply to this organism.

Reaction sequence 1 (genes listed for only part of it):
1. Malonyl-[acyl-carrier protein] => Malonyl-[acp] methyl ester. Reaction R09543. No gene is listed for this step.
2. Malonyl-[acp] methyl ester => 3-Ketoglutaryl-[acp] methyl ester. Malonyl-[acp] methyl ester + Malonyl-[acyl-carrier protein] <=> 3-Ketoglutaryl-[acp] methyl ester + CO2 + Acyl-carrier protein (R10115, EC 2.3.1.179). Catalysed by 3-oxoacyl-[acyl-carrier-protein] synthase II: Dgeo_0437.
3. 3-Ketoglutaryl-[acp] methyl ester => 3-Hydroxyglutaryl-[acp] methyl ester. 3-Ketoglutaryl-[acp] methyl ester + NADPH + H+ <=> 3-Hydroxyglutaryl-[acp] methyl ester + NADP+ (R10116, EC 1.1.1.100). Catalysed by 3-oxoacyl-[acyl-carrier protein] reductase: Dgeo_0109, Dgeo_0435, Dgeo_1963.
4. 3-Hydroxyglutaryl-[acp] methyl ester => Enoylglutaryl-[acp] methyl ester. 3-Hydroxyglutaryl-[acp] methyl ester <=> Enoylglutaryl-[acp] methyl ester + H2O (R10117, EC 4.2.1.59). Catalysed by 3-hydroxyacyl-[acyl-carrier-protein] dehydratase: Dgeo_1182.
5. Enoylglutaryl-[acp] methyl ester => Glutaryl-[acp] methyl ester. Enoylglutaryl-[acp] methyl ester + NADPH + H+ <=> Glutaryl-[acp] methyl ester + NADP+ (R10118, EC 1.3.1.10). Catalysed by enoyl-[acyl-carrier protein] reductase I: Dgeo_0260.
6. Glutaryl-[acp] methyl ester => 3-Ketopimeloyl-[acp] methyl ester. Glutaryl-[acp] methyl ester + Malonyl-[acyl-carrier protein] <=> 3-Ketopimeloyl-[acp] methyl ester + CO2 + Acyl-carrier protein (R10119, EC 2.3.1.179). Catalysed by 3-oxoacyl-[acyl-carrier-protein] synthase II: Dgeo_0437.
7. 3-Ketopimeloyl-[acp] methyl ester => 3-Hydroxypimeloyl-[acp] methyl ester. 3-Ketopimeloyl-[acp] methyl ester + NADPH + H+ <=> 3-Hydroxypimeloyl-[acp] methyl ester + NADP+ (R10120, EC 1.1.1.100). Catalysed by 3-oxoacyl-[acyl-carrier protein] reductase: Dgeo_0109, Dgeo_0435, Dgeo_1963.
8. 3-Hydroxypimeloyl-[acp] methyl ester => Enoylpimeloyl-[acp] methyl ester. 3-Hydroxypimeloyl-[acp] methyl ester <=> Enoylpimeloyl-[acp] methyl ester + H2O (R10121, EC 4.2.1.59). Catalysed by 3-hydroxyacyl-[acyl-carrier-protein] dehydratase: Dgeo_1182.
9. Enoylpimeloyl-[acp] methyl ester => Pimeloyl-[acyl-carrier protein] methyl ester. Enoylpimeloyl-[acp] methyl ester + NADPH + H+ <=> Pimeloyl-[acyl-carrier protein] methyl ester + NADP+ (R10122, EC 1.3.1.10). Catalysed by enoyl-[acyl-carrier protein] reductase I: Dgeo_0260.
10. Pimeloyl-[acyl-carrier protein] methyl ester => Pimeloyl-[acyl-carrier protein]. Reaction R09725. No gene is listed for this step.

Further reactions:
Biotin => Biotinyl-5'-AMP. ATP + Biotin <=> Diphosphate + Biotinyl-5'-AMP (R01074, EC 6.3.4.15). Catalysed by BirA family transcriptional regulator, biotin operon repressor / biotin---[acetyl-CoA-carboxylase] ligase: Dgeo_2140.
Biotinyl-5'-AMP => Holo-[carboxylase]. Biotinyl-5'-AMP + Apo-[carboxylase] <=> AMP + Holo-[carboxylase] (R05145, EC 6.3.4.15). Catalysed by BirA family transcriptional regulator, biotin operon repressor / biotin---[acetyl-CoA-carboxylase] ligase: Dgeo_2140.

This pathway is Biotin metabolism - Deinococcus geothermalis.
KEGG pathway dge00780
Class: Metabolism > Metabolism of cofactors and vitamins

Biotin (vitamin H or vitamin B7) is the essential cofactor of biotin-dependent carboxylases, such as pyruvate carboxylase and acetyl-CoA carboxylase. Mammals cannot synthesize biotin, while in bacteria, fungi, and plants it is synthesized from pimelate thioester through different pathways. In E. coli and many organisms, pimelate thioester is derived from malonyl-ACP. The pathway starts with the methylation to malonyl-ACP methyl ester, followed by the fatty acid chain elongation cycle to form pimeloyl-ACP methyl ester, which is then demethylated to form pimeloyl-ACP. Pimeloyl-ACP is converted to biotin through the final four steps in the biotin bicyclic ring assembly, which are conserved among biotin-producing organisms. In B. subtilis, biotin is derived from pimeloyl-ACP formed by oxidative cleavage of long-chain acyl-ACPs. Some bacteria synthesize biotin from pimeloyl-CoA derived from pimelate. Biotin is covalently attached to biotin-dependent carboxylase by biotin protein ligase, also known as holocarboxylase synthase in mammals, to form an active holocarboxylase. After degradation of the biotinylated carboxylase into biocytin, it is further degraded by biotinidase to release free biotin, which is recycled in holocarboxylase synthesis. Biotin is catabolized by beta-oxidation of the valeric acid side chain or oxidation of sulfur in the heterocyclic ring.
